A KEGG organism pathway
Organism: Solanum dulcamara (climbing nightshade) (Eukaryotes > Plants > Eudicots > Nightshade family)
Genes are placed on KEGG's reference pathway by orthology. The organism may not use every step.

## Genes
* 129887306: uncharacterized protein LOC129887306 [K10418]
* 129887874: dynein light chain 1, cytoplasmic [K10418]
* 129888774: uncharacterized protein LOC129888774 [K10418]
* 129892085: uncharacterized protein LOC129892085 [K10418]
* 129870530: uncharacterized protein LOC129870530 [K10418]
* 129892480: uncharacterized protein LOC129892480 [K10418]
* 129895479: uncharacterized protein LOC129895479 [K10418]
* 129886147: F-actin-capping protein subunit alpha isoform X1 [K10364]
* 129880038: probable F-actin-capping protein subunit beta [K10365]
* 129902094: tubulin alpha chain [K07374]
* 129888934: tubulin alpha-3 chain-like [K07374]
* 129873341: tubulin alpha-3 chain-like [K07374]
* 129873818: tubulin alpha chain-like [K07374]
* 129884261: tubulin alpha-5 chain [K07374]
* 129899015: tubulin beta-8 chain-like [K07375]
* 129899310: tubulin beta-1 chain-like [K07375]
* 129901594: tubulin beta chain-like [K07375]
* 129902160: tubulin beta-2 chain [K07375]
* 129877805: tubulin beta-5 chain [K07375]
* 129881280: tubulin beta chain-like [K07375]
* 129895132: tubulin beta-1 chain [K07375]
* 129895280: tubulin beta chain-like [K07375]
* 129875534: tubulin beta-2 chain [K07375]
* 129876007: tubulin beta-2 chain-like [K07375]
* 129895420: tubulin gamma-1 chain [K10389]
* 129889932: kinesin-like protein KIN-UB [K10396; EC 5.6.1.3]
* 129899472: kinesin-like protein KIN-5D isoform X1 [K10398]
* 129902834: kinesin-like protein KIN-5D [K10398]
* 129877064: kinesin-like protein KIN-5B isoform X1 [K10398]
* 129877326: kinesin-like protein KIN-5C isoform X1 [K10398]
* 129882153: kinesin-like protein KIN-5C [K10398]
* 129885397: kinesin-like protein KIN-7E isoform X1 [K11498]
* 129885411: kinesin-like protein KIN-7D, mitochondrial isoform X1 [K11498]
* 129899154: kinesin-like protein KIN-7C, mitochondrial isoform X1 [K11498]
* 129902650: kinesin-like protein KIN-7D, mitochondrial isoform X1 [K11498]
* 129904163: kinesin-like protein KIN-7N [K11498]
* 129904478: kinesin-like protein KIN-7E isoform X1 [K11498]
* 129870088: kinesin-like protein KIN-7K, chloroplastic [K11498]
* 129870608: kinesin-like protein KIN-7O isoform X1 [K11498]
* 129893193: kinesin-like protein NACK2 [K11498]
* 129872827: kinesin-like protein KIN-7F [K11498]
* 129873094: kinesin-like protein KIN-7F [K11498]
* 129896495: kinesin-like protein NACK1 [K11498]
* 129875545: kinesin-like protein KIN-7D, mitochondrial isoform X1 [K11498]
* 129873665: kinesin-like protein KIN-8B isoform X1 [K26157]
* 129896596: kinesin-like protein KIN-8A isoform X1 [K26157]
* 129882250: kinesin-like protein KIN-10B [K10403]
* 129896160: kinesin-like protein KIN-10C isoform X1 [K10403]
* 129885518: kinesin-like protein KIN-12D [K10400]
* 129887431: LOW QUALITY PROTEIN: kinesin-like protein KIN-12C [K10400]
* 129902596: kinesin-like protein KIN-12E [K10400]
* 129892547: kinesin-like protein KIN-12F [K10400]
* 129883121: kinesin-like protein KIN-12B [K10400]
* 129883343: kinesin-like protein KIN-12B [K10400]
* 129880999: kinesin-like protein KIN-13A [K10393]
* 129894261: kinesin-like protein KIN-13B [K10393]
* 129883806: kinesin-like protein KIN-13A [K10393]
* 129892282: kinesin-like protein KIN-14N [K10405; EC 5.6.1.4]
* 129871393: kinesin-like protein KIN-14N [K10405; EC 5.6.1.4]
* 129899127: kinesin-like protein KIN-14I [K10406]
* 129886119: kinesin-like protein KIN-14I [K10406]
* 129886204: kinesin-like protein KIN-14S isoform X1 [K10406]
* 129901411: kinesin-like protein KIN-14C [K10406]
* 129890058: kinesin-like protein KIN-14J [K10406]
* 129891375: kinesin-like protein KIN-14F [K10406]
* 129870603: kinesin-like protein KIN-14Q isoform X1 [K10406]
* 129871489: kinesin-like protein KIN-14L isoform X1 [K10406]
* 129893507: kinesin-like protein KIN-14P [K10406]
* 129882976: kinesin-like protein KIN-14I [K10406]
* 129897502: kinesin-like protein KIN-14R [K10406]
* 129899037: myosin-9-like isoform X1 [K10357]
* 129886715: myosin-11-like [K10357]
* 129886879: myosin-12 isoform X1 [K10357]
* 129901683: myosin-6-like isoform X1 [K10357]
* 129901728: myosin-9-like isoform X1 [K10357]
* 129889165: myosin-15 isoform X1 [K10357]
* 129891718: myosin-2-like isoform X1 [K10357]
* 129893328: myosin-17-like [K10357]
* 129881882: myosin-6-like [K10357]
* 129882691: myosin-6-like [K10357]
* 129875957: myosin-2-like isoform X1 [K10357]
* 129885800: actin-101 [K10355]
* 129901227: actin-like [K10355]
* 129901343: actin-7 [K10355]
* 129903421: actin [K10355]
* 129903490: actin-53 [K10355]
* 129877841: actin-66 [K10355]
* 129881016: actin-58 [K10355]
* 129894330: actin-7-like [K10355]
* 129875989: actin-75 [K10355]
* 129893756: actin-7 [K10355]

The pathway described above: Motor proteins - Solanum dulcamara (climbing nightshade)
KEGG pathway sdul04814
Class: Cellular Processes > Cell motility
